FLOT1: predicted functional interactions
Reactome functional interaction network. Organism: Homo sapiens.

- FLOT1 has a predicted functional interaction (classifier score) with CAV1 (0.91), TFRC (0.88).